Target: Slc22a27
Organism: Mus musculus (translated from human by orthology)
Identifier: Q76M72
Protein name: Solute carrier family 22 member 27

Regulation collected from pathway and interaction resources:
- Nherf1 (Na(+)/H(+) exchange regulatory cofactor NHE-RF1) activates Slc22a27 [HPRD, Wang; PMID 15553237]